Organism: Lupinus albus
Source: MapMan bin assignment (PLAZA 5.0)

Mevalonate pathway (17):
Lalb_Chr01g0020421, Lalb_Chr02g0146341, Lalb_Chr04g0249761, Lalb_Chr04g0260811, Lalb_Chr05g0214981, Lalb_Chr05g0225141, Lalb_Chr06g0166461, Lalb_Chr06g0168491, Lalb_Chr09g0333151, Lalb_Chr09g0334481, Lalb_Chr10g0105831, Lalb_Chr11g0066741, Lalb_Chr13g0304381, Lalb_Chr16g0380191, Lalb_Chr16g0391721, Lalb_Chr17g0349291, Lalb_Chr21g0309221

Methylerythritol phosphate (MEP) pathway (24):
Lalb_Chr01g0002771, Lalb_Chr03g0025841, Lalb_Chr03g0027311, Lalb_Chr05g0216261, Lalb_Chr07g0176831, Lalb_Chr07g0182731, Lalb_Chr09g0320831, Lalb_Chr09g0325921, Lalb_Chr11g0064681, Lalb_Chr12g0196411, Lalb_Chr12g0201571, Lalb_Chr12g0209981, Lalb_Chr13g0297811, Lalb_Chr14g0374701, Lalb_Chr15g0080191, Lalb_Chr15g0088621, Lalb_Chr16g0381581, Lalb_Chr18g0048331, Lalb_Chr18g0055821, Lalb_Chr18g0057831, Lalb_Chr19g0138541, Lalb_Chr22g0349481, Lalb_Chr23g0268811, Lalb_Chr24g0394611

Isoprenyl diphosphate biosynthesis (7):
Lalb_Chr18g0057421, Lalb_Chr05g0227701, Lalb_Chr07g0187861, Lalb_Chr16g0377961, Lalb_Chr09g0333631, Lalb_Chr20g0119601, Lalb_Chr15g0088311

Terpene biosynthesis (16):
Lalb_Chr01g0011591, Lalb_Chr24g0393571, Lalb_Chr22g0358281, Lalb_Chr19g0134661, Lalb_Chr22g0361671, Lalb_Chr21g0316261, Lalb_Chr20g0122571, Lalb_Chr25g0282761, Lalb_Chr01g0015561, Lalb_Chr22g0361641, Lalb_Chr03g0031381, Lalb_Chr22g0361651, Lalb_Chr19g0140211, Lalb_Chr19g0135671, Lalb_Chr10g0098501, Lalb_Chr20g0122081

Cycloartenol biosynthesis (7):
Lalb_Chr15g0090211, Lalb_Chr16g0383181, Lalb_Chr23g0265211, Lalb_Chr14g0367991, Lalb_Chr22g0361651, Lalb_Chr24g0399531, Lalb_Chr01g0002201

Carotenoid biosynthesis (32):
Lalb_Chr00c02g0404101, Lalb_Chr01g0008141, Lalb_Chr02g0148681, Lalb_Chr02g0154231, Lalb_Chr03g0034111, Lalb_Chr03g0034851, Lalb_Chr03g0038311, Lalb_Chr04g0251521, Lalb_Chr05g0211481, Lalb_Chr06g0161321, Lalb_Chr06g0167981, Lalb_Chr08g0232411, Lalb_Chr08g0244501, Lalb_Chr10g0104041, Lalb_Chr11g0075821, Lalb_Chr11g0075841, Lalb_Chr14g0365941, Lalb_Chr16g0378561, Lalb_Chr16g0380311, Lalb_Chr17g0335881, Lalb_Chr17g0348181, Lalb_Chr18g0044221, Lalb_Chr19g0130661, Lalb_Chr19g0132241, Lalb_Chr20g0107981,
Lalb_Chr21g0310911, Lalb_Chr21g0315241, Lalb_Chr21g0317811, Lalb_Chr23g0268141, Lalb_Chr23g0278211, Lalb_Chr23g0278241, Lalb_Chr25g0285611

MapMan bin: Secondary metabolism > terpenoids
Identifier: 9.1
Parent bin: Secondary metabolism
Child terms with annotated genes: Secondary metabolism > terpenoids > mevalonate pathway (17); Secondary metabolism > terpenoids > methylerythritol phosphate (MEP) pathway (24); Secondary metabolism > terpenoids > isoprenyl diphosphate biosynthesis (7); Secondary metabolism > terpenoids > terpene biosynthesis (16); Secondary metabolism > terpenoids > cycloartenol biosynthesis (7); Secondary metabolism > terpenoids > carotenoid biosynthesis (32)
